Gluconeogenesis in Simiduia agarivorans SA1 DSM 21679

Genome GCF_000305785.2 (Gammaproteobacteria); 2 of 6 orthologous groups present.

- PckA, Phosphoenolpyruvate carboxykinase, ATP-dependent (COG1866; EC 4.1.1.49): M5M_RS12920 (WP_015047958.1, 516 aa)
- SuhB, Archaeal fructose-1,6-bisphosphatase (COG0483; EC 3.1.3.11): M5M_RS04775 (WP_015046334.1, 269 aa)
Not found in this genome: PpsA (COG0574), PckG (COG1274), Fbp (COG0158), FbpC (COG3855)
